Lipoprotein biosynthesis (signal peptide cleavage) in Bordetella genomosp. 11

Class: Protein modification. Proteins placed by automatic annotation (unreviewed entries).

Other members. Genes: lspA (CAL28_18155, A0A261UK27)
